Organism: Actinidia chinensis
Source: MapMan bin assignment (PLAZA 5.0)

Genes assigned to this bin (5):
Actinidia13994, Actinidia07137, Actinidia13995, Actinidia12926, Actinidia24103

MapMan bin: Vesicle trafficking > post-Golgi trafficking > vesicle tethering > RAB5-RAB7-dependent pathway > MON1-CCZ1 RAB7 nucleotide exchange factor complex > component MON1/SAND
Identifier: 22.3.4.5.5.1
Parent bin: Vesicle trafficking > post-Golgi trafficking > vesicle tethering > RAB5-RAB7-dependent pathway > MON1-CCZ1 RAB7 nucleotide exchange factor complex
